Carbohydrate-active enzymes of one genome, by CAZy family (locus or protein name [GenBank protein]).
Glycoside Hydrolases (GH) in 108 proteins; GlycosylTransferases (GT) in 71 proteins; Polysaccharide Lyases (PL) in 7 proteins; Carbohydrate Esterases (CE) in 16 proteins; Auxiliary Activitys (AA) in 4 proteins; Carbohydrate-Binding Modules (CBM) in 101 proteins

GH1 (3): O7606_02420 [WBB80261.1]; O7606_10395 [WBB81728.1]; O7606_22945 [WBB79015.1]
GH2 (1): O7606_12065 [WBB82026.1]
GH3 (6): O7606_12290 [WBB82069.1]; O7606_08870 [WBB81453.1]; O7606_04165 [WBB80592.1]; O7606_06105 [WBB80954.1]; O7606_27320 [WBB79793.1]; O7606_04540 [WBB80666.1]
GH5+CBM2 (1): O7606_10165 [WBB81690.1]
GH6 (1): O7606_21390 [WBB78743.1]
GH6+CBM2 (1): O7606_09040 [WBB81481.1]
GH9+CBM2 (1): O7606_00080 [WBB79851.1]
GH9+CBM3+CBM2 (1): O7606_10355 [WBB81720.1]
GH10 (1): O7606_06260 [WBB80981.1]
GH10+CBM13 (1): O7606_06230 [WBB82303.1]
GH10+CBM13+GH62 (1): O7606_09715 [WBB82346.1]
GH10+CBM2 (3): O7606_04180 [WBB80595.1]; O7606_06170 [WBB82301.1]; O7606_02760 [WBB80317.1]
GH11+CBM2 (1): O7606_12385 [WBB82087.1]
GH12+CBM2 (1): O7606_12980 [WBB82192.1]
GH13 (7): O7606_21055 [WBB78678.1]; O7606_25310 [WBB79435.1]; O7606_27195 [WBB79769.1]; O7606_14785 (fragment) [WBB82405.1]; O7606_25770 [WBB82560.1]; O7606_07330 (TreY) [WBB81183.1]; O7606_09685 [WBB81604.1]
GH13+CBM20+CBM20 (1): O7606_04300 [WBB80619.1]
GH13+CBM41+CBM41+CBM48+GH13 (1): O7606_02010 (PulA) [WBB80186.1]
GH15 (4): O7606_26145 (OtsB) [WBB79587.1]; O7606_09050 [WBB81483.1]; O7606_03110 [WBB80384.1]; O7606_12990 [WBB82194.1]
GH16 (1): O7606_13380 [WBB77292.1]
GH16+CBM13 (1): O7606_04315 [WBB80622.1]
GH18 (1): O7606_15945 [WBB77762.1]
GH18+CBM13 (1): O7606_03790 [WBB80519.1]
GH25 (1): O7606_14445 [WBB77486.1]
GH27+CBM13 (1): O7606_06185 [WBB82302.1]
GH30 (1): O7606_13000 [WBB82196.1]
GH31 (1): O7606_04550 [WBB80668.1]
GH36 (1): O7606_04060 [WBB80572.1]
GH39 (1): O7606_04145 [WBB80588.1]
GH42 (1): O7606_04555 [WBB80669.1]
GH43+CBM42 (2): O7606_10090 [WBB81678.1]; O7606_21380 [WBB78741.1]
GH43+CBM6+CBM22 (1): O7606_18250 [WBB78172.1]
GH43+CBM91 (4): O7606_06255 [WBB80980.1]; O7606_03400 [WBB80442.1]; O7606_15860 [WBB77746.1]; O7606_16065 [WBB77785.1]
GH43+CE3 (1): O7606_02735 [WBB80312.1]
GH44+CBM2 (1): O7606_00825 [WBB79985.1]
GH51 (1): O7606_23205 [WBB79063.1]
GH51+CBM2 (1): O7606_04025 [WBB80565.1]
GH65 (2): O7606_16300 [WBB77829.1]; O7606_17815 [WBB78097.1]
GH67 (1): O7606_04135 [WBB80586.1]
GH74+CBM2 (1): O7606_27260 [WBB79781.1]
GH81 (1): O7606_21560 [WBB78773.1]
GH95 (1): O7606_04560 [WBB80670.1]
GH95+CBM13 (1): O7606_06190 [WBB80969.1]
GH99 (1): O7606_13310 [WBB77278.1]
GH133 (1): O7606_02325 [WBB80243.1]
GH141+CBM13 (2): O7606_12475 [WBB82105.1]; O7606_06280 [WBB80985.1]
GH146+CBMnc (1): O7606_21020 [WBB78671.1]
GH151 (1): O7606_02775 [WBB80320.1]
GH166 (1): O7606_03695 [WBB80500.1]
GH176 (3): O7606_09945 [WBB81652.1]; O7606_22820 (fragment) [WBB78994.1]; O7606_25955 [WBB79552.1]
GH184 (9): O7606_07400 [WBB81195.1]; O7606_09375 [WBB81543.1]; O7606_22050 [WBB78857.1]; O7606_07060 [WBB81131.1]; O7606_05425 [WBB80828.1]; O7606_01625 [WBB80121.1]; O7606_01615 [WBB80119.1]; O7606_26650 [WBB79674.1]; O7606_20450 [WBB78574.1]
GH191 (1): O7606_03680 [WBB80497.1]
GHnc (4): O7606_23175 [WBB79057.1]; O7606_13330 [WBB77282.1]; O7606_03395 [WBB80441.1]; O7606_02330 [WBB80244.1]
GT1 (5): O7606_21080 [WBB78683.1]; O7606_17715 [WBB78079.1]; O7606_21165 [WBB78699.1]; O7606_11325 [WBB81891.1]; O7606_21090 [WBB78685.1]
GT2 (13): O7606_06460 [WBB81019.1]; O7606_09800 [WBB81624.1]; O7606_16320 [WBB77833.1]; O7606_13325 [WBB77281.1]; O7606_05455 [WBB82291.1]; O7606_09765 [WBB81618.1]; O7606_25250 [WBB79423.1]; O7606_20765 [WBB82487.1]; O7606_00185 [WBB79870.1]; O7606_00900 [WBB79999.1]; O7606_07455 [WBB81205.1]; O7606_25240 [WBB79421.1]; O7606_13350 [WBB77286.1]
GT4 (26): O7606_05545 [WBB80849.1]; O7606_25235 (fragment) [WBB82552.1]; O7606_12880 [WBB82175.1]; O7606_09590 [WBB81585.1]; O7606_03660 (PelF) [WBB80493.1]; O7606_07340 [WBB81185.1]; O7606_09820 [WBB81628.1]; O7606_12885 [WBB82176.1]; O7606_09910 [WBB81645.1]; O7606_09550 [WBB81577.1]; O7606_08735 [WBB81430.1]; O7606_13890 [WBB77386.1]; O7606_25180 [WBB82549.1]; O7606_09600 [WBB81587.1]; O7606_00685 [WBB79959.1]; O7606_00180 [WBB79869.1]; O7606_21045 [WBB78676.1]; O7606_09770 [WBB81619.1]; O7606_02320 [WBB80242.1]; O7606_07260 [WBB81170.1]; O7606_24945 [WBB79371.1]; O7606_22985 (MshA) [WBB79022.1]; O7606_09785 [WBB81622.1]; O7606_09645 (GlgA) [WBB81596.1]; O7606_19610 [WBB78416.1]; O7606_08925 [WBB81462.1]
GT9 (3): O7606_08935 (fragment) [WBB82339.1]; O7606_08905 [WBB81459.1]; O7606_16590 [WBB77882.1]
GT20 (3): O7606_03190 [WBB80400.1]; O7606_00745 [WBB82233.1]; O7606_26150 [WBB79588.1]
GT26 (1): O7606_18815 [WBB78274.1]
GT28 (1): O7606_01045 (MurG) [WBB80022.1]
GT39 (1): O7606_14935 [WBB77577.1]
GT51 (5): O7606_19195 [WBB78340.1]; O7606_26125 [WBB79583.1]; O7606_25475 [WBB79463.1]; O7606_02140 [WBB80209.1]; O7606_21815 [WBB78814.1]
GT60 (1): O7606_03420 [WBB80446.1]
GT81 (1): O7606_07255 [WBB82314.1]
GT87 (5): O7606_00175 [WBB79868.1]; O7606_12745 [WBB82152.1]; O7606_06595 [WBB81046.1]; O7606_11110 [WBB81853.1]; O7606_19295 [WBB78357.1]
GT119 (2): O7606_18785 [WBB78269.1]; O7606_01040 [WBB82239.1]
GTnc (4): O7606_08930 [WBB81463.1]; O7606_16585 [WBB77881.1]; O7606_09810 [WBB81626.1]; O7606_13365 [WBB77289.1]
PL1 (3): O7606_10835 [WBB81805.1]; O7606_03595 [WBB80480.1]; O7606_06570 [WBB81041.1]
PL3 (1): O7606_02250 [WBB80230.1]
PL9 (1): O7606_08030 [WBB81305.1]
CE1 (1): O7606_00445 [WBB79917.1]
CE1+CBM2 (1): O7606_06365 [WBB82305.1]
CE3+CBM2 (1): O7606_03980 [WBB80556.1]
CE4 (3): O7606_06265 [WBB80982.1]; O7606_22755 [WBB78982.1]; O7606_17960 [WBB78123.1]
CE4+CBM2 (1): O7606_17760 [WBB78087.1]
CE7 (1): O7606_04170 [WBB80593.1]
CE9 (1): O7606_22490 (NagA) [WBB78935.1]
CE14 (2): O7606_13995 (McA) [WBB77405.1]; O7606_24660 (MshB) [WBB79323.1]
CEnc+CBM2 (2): O7606_19155 [WBB78333.1]; O7606_06090 [WBB80951.1]
AA10 (1): O7606_20985 [WBB78664.1]
AA10+CBM12 (1): O7606_03880 [WBB80537.1]
AA10+CBM2 (2): O7606_10520 [WBB81749.1]; O7606_02030 [WBB80190.1]
CBM2 (9): O7606_23290 [WBB79077.1]; O7606_07575 [WBB81228.1]; O7606_03590 [WBB80479.1]; O7606_18515 [WBB78222.1]; O7606_01285 [WBB80061.1]; O7606_11905 [WBB81998.1]; O7606_02750 [WBB80315.1]; O7606_21430 [WBB78751.1]; O7606_07580 [WBB81229.1]
CBM2+GH18 (2): O7606_00835 [WBB79987.1]; O7606_25295 [WBB79432.1]
CBM2+GH30 (1): O7606_21795 [WBB78811.1]
CBM2+GH48 (1): O7606_02425 [WBB82266.1]
CBM2+GH5 (1): O7606_04320 [WBB80623.1]
CBM2+GH5+CBM46 (2): O7606_04100 [WBB80579.1]; O7606_09725 [WBB81611.1]
CBM2+GH6 (1): O7606_25675 [WBB79502.1]
CBM2+GH62 (1): O7606_16010 [WBB77775.1]
CBM2+PL11 (1): O7606_01405 [WBB80084.1]
CBM2+PL3 (1): O7606_16070 [WBB77786.1]
CBM4+GH9+CBM2 (1): O7606_09330 [WBB81536.1]
CBM6 (1): O7606_21175 [WBB78701.1]
CBM6+CBM13 (4): O7606_27000 [WBB79735.1]; O7606_26995 [WBB79734.1]; O7606_26990 [WBB79733.1]; O7606_06310 [WBB80991.1]
CBM6+CBM91+CBM91 (1): O7606_23870 [WBB79182.1]
CBM13 (5): O7606_19710 [WBB78436.1]; O7606_14115 [WBB82398.1]; O7606_04110 [WBB80581.1]; O7606_03650 (fragment) [WBB80491.1]; O7606_25305 [WBB79434.1]
CBM13+CEnc (2): O7606_08780 [WBB81437.1]; O7606_06360 [WBB81001.1]
CBM13+GH43+CBM91 (1): O7606_06180 [WBB80968.1]
CBM13+GH54 (1): O7606_06315 [WBB80992.1]
CBM13+GH62 (1): O7606_20975 [WBB78662.1]
CBM22+GH43+CBM6 (1): O7606_03405 [WBB80443.1]
CBM32 (3): O7606_03520 [WBB80465.1]; O7606_01600 [WBB80116.1]; O7606_14970 [WBB77584.1]
CBM48+GH13 (3): O7606_09690 (GlgB) [WBB81605.1]; O7606_07335 (GlgX) [WBB81184.1]; O7606_07325 (TreZ) [WBB81182.1]
CBM50 (1): O7606_20490 [WBB78582.1]
CBM57 (1): O7606_11635 [WBB81951.1]
CBMnc (3): O7606_10510 [WBB81748.1]; O7606_22565 [WBB78948.1]; O7606_13305 [WBB77277.1]
CBMnc+GH13 (1): O7606_14760 [WBB77546.1]

Name of this entry: Micromonospora sp. WMMD882.